Organism: Gynuella sunshinyii YC6258, genome GCF_000940805.1 (Gammaproteobacteria); 13 of 16 orthologous groups of one pathway present.

- GltA, Citrate synthase (COG0372; EC 2.3.3.16): YC6258_RS11895 (WP_044617189.1, 375 aa), YC6258_RS14895 (WP_044617687.1, 425 aa)
- AcnA, Aconitase A (COG1048; EC 4.2.1.3): YC6258_RS15620 (WP_044617801.1, 903 aa)
- AcnB, Aconitase B (COG1049; EC 4.2.1.3): YC6258_RS17670 (WP_211264732.1, 866 aa)
- Icd, Isocitrate dehydrogenase (COG0538; EC 1.1.1.42): YC6258_RS15035 (WP_044617710.1, 419 aa)
- LeuB, Isocitrate dehydrogenase (COG0473; EC 1.1.1.42): YC6258_RS03075 (WP_044615749.1, 353 aa), YC6258_RS13160 (WP_044620016.1, 358 aa)
- SucA, 2-oxoglutarate dehydrogenase complex, dehydrogenase (E1) component (COG0567; EC 1.2.4.2): YC6258_RS14920 (WP_144407655.1, 948 aa)
- SucD, Succinyl-CoA synthetase, alpha subunit (COG0074; EC 6.2.1.5): YC6258_RS14940 (WP_044617694.1, 290 aa)
- SucC, Succinyl-CoA synthetase, beta subunit (COG0045; EC 6.2.1.5): YC6258_RS14935 (WP_044617693.1, 388 aa)
- SdhA, Succinate dehydrogenase, flavoprotein subunit (COG1053; EC 1.3.5.1): YC6258_RS14910 (WP_044617689.1, 590 aa), YC6258_RS19040 (WP_044618329.1, 591 aa)
- SdhB/FrdB, Succinate dehydrogenase, Fe-S protein subunit (COG0479; EC 1.3.5.1): YC6258_RS14915 (WP_044617690.1, 235 aa), YC6258_RS19035 (WP_044618328.1, 249 aa)
- TtdA, Fumarate hydratase class I, N-terminal domain (COG1951; EC 4.2.1.2): YC6258_RS20630 (WP_044618601.1, 502 aa)
- FumA, Fumarate hydratase class I, C-terminal domain (COG1838; EC 4.2.1.2): YC6258_RS20630 (WP_044618601.1, 502 aa)
- Mdh, Malate dehydrogenase (COG0039; EC 1.1.1.37): YC6258_RS04535 (WP_044615991.1, 313 aa), YC6258_RS26620 (WP_044619561.1, 312 aa)
Not found in this genome: IcdM (COG2838), FumC (COG0114), AllD (COG2055)

Pathway or system: TCA cycle.
